mRNA decay by 3' to 5' exoribonuclease

Organism: Sus scrofa
Source: Reactome R-SSC-429958; GO: nuclear-transcribed mRNA catabolic process, deadenylation-dependent decay (GO:0000288)

Inferred computationally, by protein orthology, from the curated human pathway; names of forms and residue numbers follow that pathway's proteins.

Part of: Deadenylation-dependent mRNA decay

PMID: 14749774, 17245413, 15475613, 19239894, 11283721, 16141059

Steps in order:

(1) Exosome Complex hydrolyzes mRNA by 3' to 5' exoribonuclease digestion
H2O + mature mRNA (eukaryotic, capped and deadenylated) => capped oligoribonucleotide + GMP + AMP + CMP + UMP
Location: cytosol
Enzyme or catalyst: Exosome:SKI complex, 3'-5'-RNA exonuclease activity (active unit: DIS3) (EC 3.1.13)
Where:
  GMP = guanosine 5'-monophosphate(2-)
  CMP = cytidine 5'-monophosphate(2-)
  UMP = uridine 5'-monophosphate(2-)
  Exosome:SKI complex = complex of SKI complex, HBS1L, Exosome Complex
  SKI complex = complex of SKIC3, SKIC2, 2 SKIC8
  Exosome Complex = complex of DIS3, Exosome Ring Hexamer, EXOSC1, EXOSC2, EXOSC3
  Exosome Ring Hexamer = complex of EXOSC8(1-276), EXOSC9, EXOSC4, EXOSC5, EXOSC6, EXOSC7
PMID: 14749774, 17174896, 17245413, 15475613, 19060886, 19225159, 19239894, 15231747, 17545563, 11283721, 16141059
Follows, from another pathway: PARN deadenylates mRNA (in Deadenylation of mRNA); CCR4-NOT complex deadenylates mRNA (in Deadenylation of mRNA)
Leads to: step 2

(2) DCPS scavenges the 7-methylguanosine cap of mRNA
capped oligoribonucleotide + H2O => oligoribonucleotide with a 5'-diphosphate + 7MGMP
Location: cytosol
Enzyme or catalyst: DCPS, RNA exonuclease activity
Where:
  7MGMP = 7-methylguanosine 5'-phosphate(1+)
PMID: 14749774, 15769464, 15273322, 17245413, 18441014, 15068804, 15475613, 19239894, 11283721, 16141059
Leads to: step 3

(3) NT5C3B hydrolyses 7MGP to 7MG
H2O + 7MGMP => Pi + 7MG
Location: cytosol
Enzyme or catalyst: NT5C3B, 5'-nucleotidase activity (EC 3.1.3.5)
Where:
  7MG = 7-methylguanosine
PMID: 23223233

Genes (16): DCPS, DIS3, EXOSC1, EXOSC2, EXOSC3, EXOSC4, EXOSC5, EXOSC6, EXOSC7, EXOSC8, EXOSC9, HBS1L, NT5C3B, SKIC2, SKIC3, SKIC8